EMBL GEMs Corynebacterium deserti GIMN1 010: Exchange and demand reactions
Organism: Corynebacterium deserti GIMN1 010
143 reactions.

Boundary reactions, extracellular space, both ways: D-Glucose; H2O; 2-Dehydro-D-gluconate; H+; 2-Phosphoglycolate; L-Leucine; 4-Hydroxybenzaldehyde; L-Alanine; Chloride; L-alanine-D-glutamate-meso-2,6-diaminoheptanedioate-D-alanine; 5-Dehydro-D-gluconate; 4-Aminobutanoate; Acetoacetate; Acetaldehyde; Choline; N-Acetylneuraminate; Phosphate; R Acetoin; Acetyl-cystine-bimane; Ammonium; 2-Oxoglutarate; L-Malate; D-Alanyl-D-alanine; L-Asparagine; D-Alanine; L-Glutamine; Glycine; L-Threonine; Allantoin; Cys-Gly; Maltose; Amylose (n=300 repeat units, alpha-1,4-glc); N-Acetyl-D-glucosamine(anhydrous)N-Acetylmuramic acid; D Arabinose; Fe3+; Ornithine; L-Aspartate; Arsenite; Arsenate; Potassium; L-Proline; Beta-Alanine; Cellobiose; Methanol; Alpha Methyl D glucoside; Beta Methylglucoside; Bimane; Butanesulfonate; Butyrate (n-C4:0); Benzoate; Calcium; Citrate; Magnesium; Mn2+; Co2+; Zinc; Succinate; CO2; Cu2+; O2; L-Glutamate; Diacetyl; Dihydroxyacetone; D-Serine; D-Galacturonate; Hexadecanoate (n-C16:0); Ethanolamine; Ethanesulfonate; Ethanesulfonate; Fe2+; Enterochelin; Folate; D-Fructose; Fumarate; Sn-Glycero-3-phosphoethanolamine; Glycerophosphoglycerol; D-Galactonate; Reduced glutathione; D-Gluconate; D Gluconate; D-Glucuronate; Glycerol 3-phosphate; Glycine betaine; Glycogen (n=1500 repeat units) (glc alpha 1,4/6 glc); Oxidized glutathione; Hydrogen peroxide; Guanine; Hydrogen sulfide; Protoheme; L-Histidine; 4-Hydroxyphenylacetate; Hypoxanthine; Taurine; Isocitrate; L-Idonate; L-Isoleucine; Myo-Inositol; Isethionic acid; Isethionate; L-Lactate; D-Malate; Maltoheptaose; D-Mannose; Melibiose; L-Methionine; Methanesulfonate; Nicotinamide; Nitrate; Nitric oxide; Uridine; Octanoate (n-C8:0); Phenylacetic acid; (R)-Pantothenate; Propionate (n-C3:0); L-Prolinylglycine; Putrescine; UDPglucose; Sulfate; Urate; L-Tyrosine; L-Valine; Raffinose; Ribitol; Spermidine; D-Ribose; Salmochelin-S4; Shikimate; Sulfur; Sucrose; Sulfoacetate; L-tartrate; Trehalose; Thiosulfate; Uracil; Vanillin; Vanillate; Xanthine; Xanthosine; D-Xylose.
Boundary reactions, cytosol, leaves the system: 4-Hydroxy-benzyl alcohol; 5'-deoxyribose; Lipoate (protein bound); Siroheme.